Organism: Eucalyptus grandis
Source: MapMan bin assignment (PLAZA 5.0)

Genes assigned to this bin (2):
- LOC104454511 (dr1-associated corepressor)
- LOC104421439 (dr1-associated corepressor)

MapMan bin: RNA biosynthesis > RNA polymerase II-dependent transcription > transcription initiation > TATA box-binding protein (TBP) regulation > NC2 regulator heterodimer > component alpha
Identifier: 15.3.3.6.1.1
Parent bin: RNA biosynthesis > RNA polymerase II-dependent transcription > transcription initiation > TATA box-binding protein (TBP) regulation > NC2 regulator heterodimer
